Organism: Plesiomonas shigelloides 302-73
Category: Metabolite Pathway / Metabolic
Propagated by homology from SMP0000797

Description:
Taurine enters into the cytoplasm through a taurine ATP-binding cassette (ABC) transporters. Once inside, the enzyme taurine dioxygenase encourages the interaction between taurine, oxoglutaric acid and oxygen resulting in the release of succinic acid, sulfite, aminoacetaldehyde, and carbon dioxide.

Proteins:
2-C-methyl-D-erythritol 4-phosphate cytidylyltransferase; Acetyl-CoA acetyltransferase

Genes in the diagram:
ispD, PLESHI_12330, PLESHI_14538, PLESHI_07720

Compounds and other labels in the diagram:
2-C-methyl-D-erythritol 4-phosphate cytidylyltransferase; Adenosine diphosphate; Adenosine triphosphate; Aminoacetaldehyde; Carbon dioxide; Hydrogen Ion; Oxoglutaric acid; Oxygen; Phosphate; Protein; Succinic acid; Sulfite; Taurine; Water

Pathway: Taurine Metabolism (SMP0381986)